Organism: Triticum aestivum
Source: MapMan bin assignment (PLAZA 5.0)

Genes assigned to this bin (3):
- LOC123062802 (protein LOW PHOTOSYNTHETIC EFFICIENCY 1, chloroplastic)
- LOC123071645 (protein LOW PHOTOSYNTHETIC EFFICIENCY 1, chloroplastic)
- LOC123079978 (protein LOW PHOTOSYNTHETIC EFFICIENCY 1, chloroplastic)

MapMan bin: Photosynthesis > photophosphorylation > photosystem II > assembly > psbJ/psbN-translation activator (LPE1)
Identifier: 1.1.1.3.20
Parent bin: Photosynthesis > photophosphorylation > photosystem II > assembly
